Selenocompound metabolism in unclassified Bacteroides (metagenomic species pangenome msp_0351)
Subsystem of Gut microbiome atlas model msp_0351, a genome-scale metabolic model of unclassified Bacteroides (metagenomic species pangenome msp_0351). It holds 4 reactions.
The model file names no subsystems; reactions are grouped by the subsystem or pathway that their identifiers have in BiGG, VMH, KEGG or MetaCyc, so a group may be only a fragment of its pathway.

1. Selenomethionine methanethiol-lyase (deaminating) (rxn03263), EC 4.4.1.11
   H2O + Selenomethionine ⇌ NH3 + 2-Oxobutyrate + Methaneselenol  (cytosol)

2. ATP:sulfate adenylyltransferase (rxn03373), EC 2.7.7.4
   ATP + Selenate ⇌ PPi + Adenylylselenate  (cytosol)

3. Selenocystathionine L-homocysteine-lyase (deaminating) (rxn03379), EC 4.4.1.8
   H2O + Selenocystathionine → NH3 + Pyruvate + Selenohomocysteine  (cytosol)

4. Hydrogen selenide:NADP+ oxidoreductase (rxn11571), EC 1.8.1.-
   3 NADPH + 3 H+ + Selenite → 3 H2O + 3 NADP + Selenide  (cytosol)